Succinyl-CoA degradation in Puccinia graminis f. sp. tritici

Class: Ketone metabolism. Proteins placed by automatic annotation (unreviewed entries).

Sub-pathway: acetoacetyl-CoA from succinyl-CoA
Step 1 of 1: 3-oxoacid CoA-transferase (EC 2.8.3.5). Genes: PGT21_006822 (A0A5B0PCU2), PGT21_006462 (A0A5B0QW75)
  a 3-oxo acid + succinyl-CoA = a 3-oxoacyl-CoA + succinate [RHEA:24564]
